O-Antigen nucleotide sugar biosynthesis - Campylobacter mucosalis
KEGG pathway cmuc00541
Organism: Campylobacter mucosalis (Prokaryotes > Bacteria > Campylobacterota > Campylobacter)
Projected from a reference pathway through KEGG orthologs, so not all of it need apply to this organism.
Class: Metabolism > Glycan biosynthesis and metabolism

ADP-LDmanHep biosynthesis, sedoheptulose-7P => ADP-LDmanHep (module M00064, complete in this genome)
1) Sedoheptulose 7-phosphate <=> D-glycero-beta-D-manno-Heptose 7-phosphate (R05645, EC 5.3.1.28). Catalysed by D-sedoheptulose 7-phosphate isomerase: gmhA (CMCT_0634), CMCT_1570.
2) D-glycero-beta-D-manno-Heptose 7-phosphate => D-glycero-beta-D-manno-Heptose 1,7-bisphosphate. ATP + D-glycero-beta-D-manno-Heptose 7-phosphate <=> ADP + D-glycero-beta-D-manno-Heptose 1,7-bisphosphate (R05646, EC 2.7.1.167). Catalysed by D-beta-D-heptose 7-phosphate kinase / D-beta-D-heptose 1-phosphate adenosyltransferase: waaE (CMCT_0635).
3) D-glycero-beta-D-manno-Heptose 1,7-bisphosphate => D-glycero-beta-D-manno-Heptose 1-phosphate. D-glycero-beta-D-manno-Heptose 1,7-bisphosphate + H2O <=> D-glycero-beta-D-manno-Heptose 1-phosphate + Orthophosphate (R05647, EC 3.1.3.82). Catalysed by D-glycero-D-manno-heptose 1,7-bisphosphate phosphatase: gmhB (CMCT_0637).
4) D-glycero-beta-D-manno-Heptose 1-phosphate => ADP-D-glycero-beta-D-manno-heptose. ATP + D-glycero-beta-D-manno-Heptose 1-phosphate <=> Diphosphate + ADP-D-glycero-beta-D-manno-heptose (R05644, EC 2.7.7.70). Catalysed by D-beta-D-heptose 7-phosphate kinase / D-beta-D-heptose 1-phosphate adenosyltransferase: waaE.
5) ADP-D-glycero-beta-D-manno-heptose <=> ADP-L-glycero-beta-D-manno-heptose (R05176, EC 5.1.3.20). Catalysed by ADP-L-glycero-D-manno-heptose 6-epimerase: waaD (CMCT_0636).

CMP-KDO biosynthesis, ribulose-5P => CMP-KDO (module M00063, complete in this genome)
1) D-Ribulose 5-phosphate <=> D-Arabinose 5-phosphate. D-Arabinose 5-phosphate <=> D-Ribulose 5-phosphate (R01530, EC 5.3.1.13). Catalysed by arabinose-5-phosphate isomerase: kpsF (CMCT_0032).
2) D-Arabinose 5-phosphate => 3-Deoxy-D-manno-octulosonate 8-phosphate. 3-Deoxy-D-manno-octulosonate 8-phosphate + Orthophosphate <=> Phosphoenolpyruvate + D-Arabinose 5-phosphate + H2O (R03254, EC 2.5.1.55). Catalysed by 2-dehydro-3-deoxyphosphooctonate aldolase (KDO 8-P synthase): kdsA (CMCT_1342).
3) 3-Deoxy-D-manno-octulosonate 8-phosphate => 3-Deoxy-D-manno-octulosonate. 3-Deoxy-D-manno-octulosonate 8-phosphate + H2O <=> 3-Deoxy-D-manno-octulosonate + Orthophosphate (R03350, EC 3.1.3.45). Catalysed by 3-deoxy-D-manno-octulosonate 8-phosphate phosphatase (KDO 8-P phosphatase): kdsC (CMCT_0546).
4) 3-Deoxy-D-manno-octulosonate => CMP-3-deoxy-D-manno-octulosonate. CTP + 3-Deoxy-D-manno-octulosonate <=> Diphosphate + CMP-3-deoxy-D-manno-octulosonate (R03351, EC 2.7.7.38). Catalysed by 3-deoxy-manno-octulosonate cytidylyltransferase (CMP-KDO synthetase): kdsB (CMCT_0708).

CMP-Neu5Ac biosynthesis, bacteria, UDP-GlcNAc => CMP-Neu5Ac (module M00922, complete in this genome)
1) UDP-N-acetyl-alpha-D-glucosamine => N-Acetyl-D-mannosamine. UDP-N-acetyl-alpha-D-glucosamine + H2O <=> N-Acetyl-D-mannosamine + UDP (R00414, EC 3.2.1.183). Catalysed by UDP-N-acetylglucosamine 2-epimerase (hydrolysing): neuC (CMCT_1131).
2) N-Acetyl-D-mannosamine => N-Acetylneuraminate. N-Acetylneuraminate + Orthophosphate <=> N-Acetyl-D-mannosamine + Phosphoenolpyruvate + H2O (R01804, EC 2.5.1.56). Catalysed by N-acetylneuraminate synthase: neuB (CMCT_1128).
3) N-Acetylneuraminate <=> CMP-N-acetylneuraminate. CTP + N-Acetylneuraminate <=> Diphosphate + CMP-N-acetylneuraminate (R01117, EC 2.7.7.43). Catalysed by N-acylneuraminate cytidylyltransferase: neuA (CMCT_1130).

UDP-BacNAc4NAc biosynthesis, UDP-GlcNAc => UDP-BacNAc4NAc (module M01010, complete in this genome)
1) UDP-N-acetyl-alpha-D-glucosamine => UDP-2-acetamido-4-dehydro-2,6-dideoxyglucose. UDP-N-acetyl-alpha-D-glucosamine <=> UDP-2-acetamido-4-dehydro-2,6-dideoxyglucose + H2O (R10266, EC 4.2.1.135). Catalysed by UDP-N-acetylglucosamine 4,6-dehydratase: pglF (CMCT_0322).
2) UDP-2-acetamido-4-dehydro-2,6-dideoxyglucose => UDP-2-acetamido-4-amino-2,4,6-trideoxy-alpha-D-glucose. UDP-2-acetamido-4-amino-2,4,6-trideoxy-alpha-D-glucose + 2-Oxoglutarate <=> UDP-2-acetamido-4-dehydro-2,6-dideoxyglucose + L-Glutamate (R04529, EC 2.6.1.34). Catalysed by UDP-N-acetylbacillosamine transaminase: pglE (CMCT_0321).
3) UDP-2-acetamido-4-amino-2,4,6-trideoxy-alpha-D-glucose => UDP-N,N'-diacetylbacillosamine. UDP-2-acetamido-4-amino-2,4,6-trideoxy-alpha-D-glucose + Acetyl-CoA <=> UDP-N,N'-diacetylbacillosamine + CoA (R10099, EC 2.3.1.203). Catalysed by UDP-N-acetylbacillosamine N-acetyltransferase: pglD (CMCT_0320).

GDP-L-Fuc biosynthesis, GDP-Man => GDP-L-Fuc (module M01016, complete in this genome)
1) GDP-mannose => GDP-4-dehydro-6-deoxy-D-mannose. GDP-mannose <=> GDP-4-dehydro-6-deoxy-D-mannose + H2O (R00888, EC 4.2.1.47). Catalysed by GDPmannose 4,6-dehydratase: CMCT_1141.
2) GDP-4-dehydro-6-deoxy-D-mannose => GDP-L-fucose. GDP-L-fucose + NADP+ <=> GDP-4-dehydro-6-deoxy-D-mannose + NADPH + H+ (R05692, EC 1.1.1.271). Catalysed by GDP-L-fucose synthase: CMCT_1140.

CMP-Pse5Ac7Ac biosynthesis, UDP-GlcNAc => CMP-Pse5Ac7Ac (module M01007, partly present)
1) UDP-N-acetyl-alpha-D-glucosamine => UDP-2-acetamido-2,6-dideoxy-beta-L-arabino-hexos-4-ulose. UDP-N-acetyl-alpha-D-glucosamine <=> UDP-2-acetamido-2,6-dideoxy-beta-L-arabino-hexos-4-ulose + H2O (R09697, EC 4.2.1.115). Catalysed by UDP-N-acetylglucosamine 4,6-dehydratase: pseB (CMCT_0211).
2) UDP-2-acetamido-2,6-dideoxy-beta-L-arabino-hexos-4-ulose => UDP-4-amino-4,6-dideoxy-N-acetyl-beta-L-altrosamine. UDP-4-amino-4,6-dideoxy-N-acetyl-beta-L-altrosamine + 2-Oxoglutarate <=> UDP-2-acetamido-2,6-dideoxy-beta-L-arabino-hexos-4-ulose + L-Glutamate (R09825, EC 2.6.1.92). Catalysed by UDP-4-amino-4,6-dideoxy-L-N-acetyl-beta-L-altrosamine transaminase: pseC (CMCT_0212).
3) UDP-4-amino-4,6-dideoxy-N-acetyl-beta-L-altrosamine => UDP-2,4-bis(acetamido)-2,4,6-trideoxy-beta-L-altropyranose. UDP-4-amino-4,6-dideoxy-N-acetyl-beta-L-altrosamine + Acetyl-CoA <=> UDP-2,4-bis(acetamido)-2,4,6-trideoxy-beta-L-altropyranose + CoA (R09842, EC 2.3.1.202). Catalysed by UDP-4-amino-4,6-dideoxy-N-acetyl-beta-L-altrosamine N-acetyltransferase: pseH (CMCT_0214).
4) UDP-2,4-bis(acetamido)-2,4,6-trideoxy-beta-L-altropyranose => 2,4-Bis(acetamido)-2,4,6-trideoxy-beta-L-altropyranose. Reaction R09834. No gene is listed for this step.
5) 2,4-Bis(acetamido)-2,4,6-trideoxy-beta-L-altropyranose => Pseudaminic acid. 2,4-Bis(acetamido)-2,4,6-trideoxy-beta-L-altropyranose + Phosphoenolpyruvate + H2O <=> Pseudaminic acid + Orthophosphate (R09841, EC 2.5.1.97). Catalysed by pseudaminic acid synthase: pseI (CMCT_1057).
6) Pseudaminic acid => CMP-pseudaminic acid. Pseudaminic acid + CTP <=> CMP-pseudaminic acid + Diphosphate (R09843, EC 2.7.7.81). Catalysed by pseudaminic acid cytidylyltransferase: pseF (CMCT_0213).

GDP-DDmanHep biosynthesis, sedoheptulose-7P => GDP-DDmanHep (module M01028, partly present)
1) Sedoheptulose 7-phosphate <=> D-glycero-alpha-D-manno-Heptose 7-phosphate (R09769, EC 5.3.1.28). Catalysed by D-sedoheptulose 7-phosphate isomerase: gmhA, CMCT_1570.
2) D-glycero-alpha-D-manno-Heptose 7-phosphate => D-glycero-alpha-D-manno-Heptose 1,7-bisphosphate. Reaction R09770. No gene is listed for this step.
3) D-glycero-alpha-D-manno-Heptose 1,7-bisphosphate => D-glycero-alpha-D-manno-Heptose 1-phosphate. D-glycero-alpha-D-manno-Heptose 1,7-bisphosphate + H2O <=> D-glycero-alpha-D-manno-Heptose 1-phosphate + Orthophosphate (R09771, EC 3.1.3.83). Catalysed by D-glycero-D-manno-heptose 1,7-bisphosphate phosphatase: gmhB.
4) D-glycero-alpha-D-manno-Heptose 1-phosphate => GDP-D-glycero-alpha-D-manno-heptose. Reaction R09772. No gene is listed for this step.

UDP-GalNAcA biosynthesis, UDP-GlcNAc => UDP-GalNAcA (module M01036, partly present)
1) UDP-N-acetyl-alpha-D-glucosamine => UDP-N-acetyl-2-amino-2-deoxy-D-glucuronate. UDP-N-acetyl-alpha-D-glucosamine + 2 NAD+ + H2O <=> UDP-N-acetyl-2-amino-2-deoxy-D-glucuronate + 2 NADH + 2 H+ (R00421, EC 1.1.1.136). Catalysed by UDP-N-acetyl-D-glucosamine/UDP-N-acetyl-D-galactosamine dehydrogenase: CMCT_0309.
2) UDP-N-acetyl-2-amino-2-deoxy-D-glucuronate <=> UDP-N-acetyl-D-galactosaminuronic acid. Reaction R08706. No gene is listed for this step.
3) From the substrate of step 1: UDP-N-acetyl-alpha-D-glucosamine => UDP-N-acetyl-D-galactosamine. Reaction R00418. No gene is listed for this step.
4) UDP-N-acetyl-D-galactosamine => UDP-N-acetyl-D-galactosaminuronic acid. UDP-N-acetyl-D-galactosamine + 2 NAD+ + H2O <=> UDP-N-acetyl-D-galactosaminuronic acid + 2 NADH + 2 H+ (R06894, EC 1.1.1.-). Catalysed by UDP-N-acetyl-D-glucosamine/UDP-N-acetyl-D-galactosamine dehydrogenase: CMCT_0309.

CMP-Leg5Ac7Ac biosynthesis, UDP-BacNAc4NAc => CMP-Leg5Ac7Ac (module M01011, partly present)
1) UDP-N,N'-diacetylbacillosamine => 2,4-Diacetamido-2,4,6-trideoxy-D-mannopyranose. Reaction R10187. No gene is listed for this step.
2) 2,4-Diacetamido-2,4,6-trideoxy-D-mannopyranose => N,N'-Diacetyllegionaminate. 2,4-Diacetamido-2,4,6-trideoxy-D-mannopyranose + Phosphoenolpyruvate + H2O <=> N,N'-Diacetyllegionaminate + Orthophosphate (R10304, EC 2.5.1.101). Catalysed by N,N'-diacetyllegionaminate synthase: legI (CMCT_0197).
3) N,N'-Diacetyllegionaminate => CMP-N,N'-diacetyllegionaminate. CTP + N,N'-Diacetyllegionaminate <=> CMP-N,N'-diacetyllegionaminate + Diphosphate (R10182, EC 2.7.7.82). Catalysed by CMP-N,N'-diacetyllegionaminic acid synthase: legF (CMCT_0190).

Further reactions
UDP-glucose => UDP-glucuronate. UDP-glucose + H2O + 2 NAD+ <=> UDP-glucuronate + 2 NADH + 2 H+ (R00286, EC 1.1.1.22). Catalysed by UDPglucose 6-dehydrogenase: CMCT_0308.
N-Acetyl-D-mannosamine 6-phosphate <=> N-Acetylneuraminate 9-phosphate. N-Acetylneuraminate 9-phosphate + Orthophosphate <=> N-Acetyl-D-mannosamine 6-phosphate + Phosphoenolpyruvate + H2O (R04435, EC 2.5.1.56). Catalysed by N-acetylneuraminate synthase: neuB.
D-Mannose 1-phosphate <=> GDP-mannose. GTP + D-Mannose 1-phosphate <=> Diphosphate + GDP-mannose (R00885, EC 2.7.7.13). Catalysed by mannose-1-phosphate guanylyltransferase: CMCT_1142.
N-Glycoloyl-neuraminate <=> CMP-N-glycoloylneuraminate. CTP + N-Glycoloyl-neuraminate <=> Diphosphate + CMP-N-glycoloylneuraminate (R04215, EC 2.7.7.43). Catalysed by N-acylneuraminate cytidylyltransferase: neuA.
D-Glucose 1-phosphate <=> UDP-glucose. UTP + D-Glucose 1-phosphate <=> Diphosphate + UDP-glucose (R00289, EC 2.7.7.9). Catalysed by UTP--glucose-1-phosphate uridylyltransferase: galU (CMCT_0374).
N-Acetyl-alpha-D-glucosamine 1-phosphate => UDP-N-acetyl-alpha-D-glucosamine. UTP + N-Acetyl-alpha-D-glucosamine 1-phosphate <=> Diphosphate + UDP-N-acetyl-alpha-D-glucosamine (R00416, EC 2.7.7.23). Catalysed by bifunctional UDP-N-acetylglucosamine pyrophosphorylase / glucosamine-1-phosphate N-acetyltransferase: glmU (CMCT_0763).

Modules complete in this genome
CMP-KDO biosynthesis, ribulose-5P => CMP-KDO (M00063)
ADP-LDmanHep biosynthesis, sedoheptulose-7P => ADP-LDmanHep (M00064)
CMP-Neu5Ac biosynthesis, bacteria, UDP-GlcNAc => CMP-Neu5Ac (M00922)
GDP-L-Fuc biosynthesis, GDP-Man => GDP-L-Fuc (M01016)
UDP-BacNAc4NAc biosynthesis, UDP-GlcNAc => UDP-BacNAc4NAc (M01010)
